XMP biosynthesis via de novo pathway in Streptosporangium roseum DSM 43021

Class: Purine metabolism. Proteins placed by automatic annotation (unreviewed entries).

Sub-pathway: XMP from IMP
Step 1 of 1: IMP dehydrogenase (EC 1.1.1.205). Genes: guaB (Sros_1160, D2BBD5)
  IMP + NAD(+) + H2O = XMP + NADH + H(+) [RHEA:11708]
